# Protein processing in endoplasmic reticulum - Malaciobacter marinus
KEGG pathway amar04141
Organism: Malaciobacter marinus (Prokaryotes > Bacteria > Campylobacterota > Malaciobacter)
Derived from the reference map by orthology, which does not show that the pathway is active here.
Class: Genetic Information Processing > Folding, sorting and degradation

[Genes]
* htpG (AMRN_1005): chaperone protein HtpG [K04079]
* AMRN_2802: heat-shock protein Hsp20 [K13993]
